One subsystem of AGORA2 Prevotella maculosa OT 289, a genome-scale metabolic model of Prevotella maculosa OT 289, version 2.01: 14 reactions and 12 genes.
Reactions are grouped by the subsystem they have in other AGORA2 strains.

reaction | equation | compartment | EC | gene rule | PMID
S-adenosylhomocysteine nucleosidase reversible | S-Adenosyl-L-homocysteine + Water ⇌ Adenine + S-Ribosyl-L-homocysteine | cytoplasm | 3.2.2.9 | HMPREF9944_RS07995 and HMPREF9944_RS07995 | -
S-ribosylhomocysteine cleavage enzyme | S-Ribosyl-L-homocysteine → 4,5-dihydroxy-2,3-pentanedione + L-homocysteine | cytoplasm | 4.4.1.21 | HMPREF9944_RS07990 | -
O-Acetyl-L-homoserine acetate-lyase | O-Acetyl-L-homoserine + Reduced thioredoxin + thiosulfate(2-) ⇌ Acetate + proton + L-homocysteine + Sulfite + Oxidized thioredoxin | cytoplasm | 2.5.1.49 | HMPREF9944_RS02515 | -
cysteine synthase (Thiosulfate) | O-Acetyl-L-serine + Reduced thioredoxin + thiosulfate(2-) ⇌ Acetate + L-cysteine + proton + Sulfite + Oxidized thioredoxin | cytoplasm | 2.5.1.47 | HMPREF9944_RS02510 | -
Cysteine Desulfhydrase | L-cysteine + Water → Hydrogen sulfide + Ammonium + Pyruvate | cytoplasm | 4.4.1.1 | HMPREF9944_RS08435 | -
O-acetylhomoserine (thiol)-lyase | O-Acetyl-L-homoserine + Hydrogen sulfide → Acetate + proton + L-homocysteine | cytoplasm | 2.5.1.49 | HMPREF9944_RS02515 | -
5-MethyltetrahydrofolateL-homocysteine S-methyltransferase | 5-Methyltetrahydrofolate + L-homocysteine ⇌ proton + L-methionine + 5,6,7,8-Tetrahydrofolate | cytoplasm | 2.1.1.13 | HMPREF9944_RS05810 or HMPREF9944_RS06950 | -
Methionine Adenosyltransferase | ATP + Water + L-methionine → S-Adenosyl-L-methionine + hydrogenphosphate + Diphosphate | cytoplasm | 2.5.1.6 | HMPREF9944_RS02780 | -
L-methionine-S-oxide reductase, reversible | L-Methionine Sulfoxide + Reduced thioredoxin ⇌ Water + L-methionine + Oxidized thioredoxin | cytoplasm | 1.8.4.13, 1.8.4.14 | HMPREF9944_RS03225 | -
cysteine synthase | O-Acetyl-L-serine + Hydrogen sulfide → Acetate + L-cysteine + proton | cytoplasm | 2.5.1.47 | HMPREF9944_RS02510 | -
O-succinylhomoserine lyase (H2S), irreversible | Hydrogen sulfide + O-Succinyl-L-homoserine → proton + L-homocysteine + Succinate | cytoplasm | 4.2.99.9 | HMPREF9944_RS02515 | -
cystathionine b-lyase | L-cystathionine + Water → L-homocysteine + Ammonium + Pyruvate | cytoplasm | 4.4.1.8 | HMPREF9944_RS08435 | -
homoserine O-succinyltransferase | L-homoserine + Succinyl-CoA → Coenzyme A + O-Succinyl-L-homoserine | cytoplasm | 2.3.1.46 | HMPREF9944_RS02205 | -
Serine acetyltransferase (EC 2.3.1.30) | Acetyl-CoA + L-serine → O-Acetyl-L-serine + Coenzyme A | cytoplasm | 2.3.1.30 | HMPREF9944_RS10740 or HMPREF9944_RS10515 | -

Subsystem: Methionine and cysteine metabolism